Sulfur metabolism in Thalassotalea agarivorans DSM 19706
Subsystem of EMBL GEMs Thalassotalea agarivorans DSM 19706, a genome-scale metabolic model of Thalassotalea agarivorans DSM 19706. It holds 3 reactions and 3 genes.
The model file names no subsystems; reactions are grouped by the subsystem or pathway that their identifiers have in BiGG, VMH, KEGG or MetaCyc, so a group may be only a fragment of its pathway.

reaction | equation | compartment | EC | gene rule | PMID
FMNH2 dependent monooxygenase | Reduced FMN + O2 + Taurine -> Aminoacetaldehyde + FMN + H+ + H2O + Sulfite | cytosol | - | - | -
Aminoacetaldehyde oxidation | Aminoacetaldehyde + H2O + NAD+ -> Glycine + 2 H+ + NADH | cytosol | - | WP_093327623.1 | -
Sulfite reductase (NADPH2) | 5 H+ + 3 NADPH + Sulfite -> 3 H2O + Hydrogen sulfide + 3 NADP+ | cytosol | 1.8.1.2 | WP_093331554.1 and WP_093331557.1 | -